# O-Antigen nucleotide sugar biosynthesis - Aureimonas altamirensis
KEGG pathway aalm00541
Organism: Aureimonas altamirensis (Prokaryotes > Bacteria > Alphaproteobacteria > Aureimonas)
Projected from a reference pathway through KEGG orthologs, so not all of it need apply to this organism.
Only part of this genome's gene assignments is listed here.
Class: Metabolism > Glycan biosynthesis and metabolism

[dTDP-L-Rha biosynthesis, Glc-1P => dTDP-L-Rha (module M00793, complete in this genome)]
1. D-Glucose 1-phosphate => dTDP-glucose. dTTP + D-Glucose 1-phosphate <=> Diphosphate + dTDP-glucose (R02328, EC 2.7.7.24). Catalysed by glucose-1-phosphate thymidylyltransferase: rfbA (LUX29_02595).
2. dTDP-glucose => dTDP-4-oxo-6-deoxy-D-glucose. dTDP-glucose <=> dTDP-4-oxo-6-deoxy-D-glucose + H2O (R06513, EC 4.2.1.46). Catalysed by dTDP-glucose 4,6-dehydratase: rfbB (LUX29_02585).
3. dTDP-4-oxo-6-deoxy-D-glucose <=> dTDP-4-dehydro-beta-L-rhamnose (R06514, EC 5.1.3.13). Catalysed by dTDP-4-dehydrorhamnose 3,5-epimerase: rfbC (LUX29_02590).
4. dTDP-4-dehydro-beta-L-rhamnose => dTDP-L-rhamnose. dTDP-L-rhamnose + NADP+ <=> dTDP-4-dehydro-beta-L-rhamnose + NADPH + H+ (R02777, EC 1.1.1.133). Catalysed by dTDP-4-dehydrorhamnose reductase: rfbD (LUX29_02580).

[CMP-KDO biosynthesis, ribulose-5P => CMP-KDO (module M00063, partly present)]
1. D-Ribulose 5-phosphate <=> D-Arabinose 5-phosphate. D-Arabinose 5-phosphate <=> D-Ribulose 5-phosphate (R01530, EC 5.3.1.13). Catalysed by arabinose-5-phosphate isomerase: LUX29_20915.
2. D-Arabinose 5-phosphate => 3-Deoxy-D-manno-octulosonate 8-phosphate. 3-Deoxy-D-manno-octulosonate 8-phosphate + Orthophosphate <=> Phosphoenolpyruvate + D-Arabinose 5-phosphate + H2O (R03254, EC 2.5.1.55). Catalysed by 2-dehydro-3-deoxyphosphooctonate aldolase (KDO 8-P synthase): kdsA (LUX29_14900).
3. 3-Deoxy-D-manno-octulosonate 8-phosphate => 3-Deoxy-D-manno-octulosonate. Reaction R03350.
4. 3-Deoxy-D-manno-octulosonate => CMP-3-deoxy-D-manno-octulosonate. CTP + 3-Deoxy-D-manno-octulosonate <=> Diphosphate + CMP-3-deoxy-D-manno-octulosonate (R03351, EC 2.7.7.38). Catalysed by 3-deoxy-manno-octulosonate cytidylyltransferase (CMP-KDO synthetase): LUX29_08635.

[Further reactions]
  UDP-2-acetamido-2-deoxy-alpha-D-ribo-hex-3-uluronate => UDP-2-acetamido-3-amino-2,3-dideoxy-alpha-D-glucuronate. UDP-2-acetamido-2-deoxy-alpha-D-ribo-hex-3-uluronate + L-Glutamate <=> UDP-2-acetamido-3-amino-2,3-dideoxy-alpha-D-glucuronate + 2-Oxoglutarate (R10141, EC 2.6.1.98). Catalysed by UDP-2-acetamido-2-deoxy-ribo-hexuluronate aminotransferase: LUX29_15605.
  GDP-mannose => GDP-4-dehydro-6-deoxy-D-mannose. GDP-mannose <=> GDP-4-dehydro-6-deoxy-D-mannose + H2O (R00888, EC 4.2.1.47). Catalysed by GDPmannose 4,6-dehydratase: gmd (LUX29_06820).
  D-Glucose 1-phosphate <=> UDP-glucose. UTP + D-Glucose 1-phosphate <=> Diphosphate + UDP-glucose (R00289, EC 2.7.7.9). Catalysed by UTP--glucose-1-phosphate uridylyltransferase: galU (LUX29_08805).
  N-Acetyl-alpha-D-glucosamine 1-phosphate => UDP-N-acetyl-alpha-D-glucosamine. UTP + N-Acetyl-alpha-D-glucosamine 1-phosphate <=> Diphosphate + UDP-N-acetyl-alpha-D-glucosamine (R00416, EC 2.7.7.23). Catalysed by bifunctional UDP-N-acetylglucosamine pyrophosphorylase / glucosamine-1-phosphate N-acetyltransferase: glmU (LUX29_11960).

[Modules complete in this genome]
  dTDP-L-Rha biosynthesis, Glc-1P => dTDP-L-Rha (M00793)
  GDP-D-Rha biosynthesis, GDP-Man => GDP-D-Rha (M01018)
